Organism: Carlito syrichta. Proteins placed by automatic annotation (unreviewed entries).

Other members. Genes: PTS (A0A3Q0E722)

Pathway: tetrahydrobiopterin biosynthesis (cofactor biosynthesis) in Carlito syrichta.
